AGORA2 Coprococcus comes ERR1022354: Citric acid cycle
Organism: Coprococcus comes ERR1022354
9 reactions and 8 genes.

- Citrate → Acetate + Oxaloacetate in the cytosol. Citrate Lyase (EC 4.1.3.6), encoded by ERR1022354.contigs.RAST.CDS.2979 or ERR1022354.contigs.RAST.CDS.2978 or ERR1022354.contigs.RAST.CDS.2980. Rhea 10763; KEGG R00362; MetaNetX MNXR96731.
- Citrate + Coenzyme A + proton ⇌ Acetyl-CoA + Water + Oxaloacetate in the cytosol. Oxaloacetate synthase, reversible (EC 2.3.3.1, 2.3.3.3, 4.1.3.7), encoded by ERR1022354.contigs.RAST.CDS.1560. MetaNetX MNXR1298.
- ATP + Oxaloacetate ⇌ ADP + Carbon dioxide + Phosphoenolpyruvate in the cytosol. phosphoenolpyruvate carboxykinase (EC 4.1.1.49), encoded by ERR1022354.contigs.RAST.CDS.2620. MetaNetX MNXR4383.
- Fumarate + Menaquinol 8 → Menaquinone 8 + Succinate in the cytosol. fumarate reductase (EC 1.3.99.1), encoded by unknown gene and ERR1022354.contigs.RAST.CDS.1039 and unknown genes. MetaNetX MNXR26704.
- Flavin adenine dinucleotide oxidized + Succinate ⇌ Flavin adenine dinucleotide reduced + Fumarate in the cytosol. succinate dehydrogenase (EC 1.3.5.2), encoded by ERR1022354.contigs.RAST.CDS.1039. MetaNetX MNXR82874.
- 2-Demethylmenaquinol 8 + Fumarate → 2-Demethylmenaquinone 8 + Succinate in the cytosol. fumarate reductase (EC 1.3.99.1), encoded by ERR1022354.contigs.RAST.CDS.1039 and unknown genes. MetaNetX MNXR69006.
- Ubiquinone-8 + Succinate → Fumarate + Ubiquinol-8 in the cytosol. succinate dehydrogenase (irreversible) (EC 1.3.5.2), encoded by unknown genes and ERR1022354.contigs.RAST.CDS.1039 and unknown gene. MetaNetX MNXR69008.
- Fumarate + Ubiquinol-8 → Ubiquinone-8 + Succinate in the cytosol. fumarate reductase (EC 1.3.99.1), no gene assigned.
- Fumarate + Water ⇌ L-malate in the cytosol. Fumarase (EC 4.2.1.2), encoded by ERR1022354.contigs.RAST.CDS.1126 or ERR1022354.contigs.RAST.CDS.1128. Rhea 12463; KEGG R01082; MetaNetX MNXR99705.

Genes: ERR1022354.contigs.RAST.CDS.2979, ERR1022354.contigs.RAST.CDS.2978, ERR1022354.contigs.RAST.CDS.2980, ERR1022354.contigs.RAST.CDS.1039, ERR1022354.contigs.RAST.CDS.1126, ERR1022354.contigs.RAST.CDS.1128, ERR1022354.contigs.RAST.CDS.1560, ERR1022354.contigs.RAST.CDS.2620